A KEGG organism pathway
Organism: Mycolicibacterium fallax (Prokaryotes > Bacteria > Actinomycetota > Mycolicibacterium)
The steps and any description are KEGG's general ones. This genome's genes are matched to them by orthology.

Genes
- MFAL_27260: N-acetylmuramoyl-L-alanine amidase [K01448; EC 3.5.1.28]
- MFAL_29860: N-acetylmuramoyl-L-alanine amidase [K01448; EC 3.5.1.28]
- MFAL_39020: trypsin [K04771; EC 3.4.21.107]
- ppiA (MFAL_27440): peptidyl-prolyl cis-trans isomerase [K03767; EC 5.2.1.8]

The pathway described above: Cationic antimicrobial peptide (CAMP) resistance - Mycolicibacterium fallax
KEGG pathway mfx01503
Class: Human Diseases > Drug resistance: antimicrobial

Cationic antimicrobial peptides (CAMPs) play an important role in host defense against microbial infection and are key components of the innate immune response. These are found among all classes of life ranging from prokaryotes to humans. In addition to the natural peptides, thousands of synthetic variants have been produced. CAMPs weaken the integrity of the bacterial inner and outer membranes and subsequently kill bacterial cells. On the other hand, bacteria have developed a number of mechanisms against CAMPs. These resistance mechanisms include decreased affinity to CAMPs by substitution of anionic cell surface constituents with cationic molecules; biosynthesis and crosslinking of cell envelope components; external trapping mechanisms that bind or neutralize the CAMPs by direct secretion of proteins, or the release of CAMPs binding molecules from the host cell surface; membrane efflux pumps; and production of peptidases.
